Valine, leucine and isoleucine degradation - Pantoea vagans C9-1
KEGG pathway pva00280
Organism: Pantoea vagans C9-1 (Prokaryotes > Bacteria > Enterobacteria > Pantoea)
Derived from the reference map by orthology, which does not show that the pathway is active here.
Class: Metabolism > Amino acid metabolism

Reactions:
* L-Leucine <=> 4-Methyl-2-oxopentanoate. L-Leucine + 2-Oxoglutarate <=> 4-Methyl-2-oxopentanoate + L-Glutamate (R01090, EC 2.6.1.42). Catalysed by branched-chain amino acid aminotransferase: ilvE (Pvag_3109).
* Enzyme N6-(dihydrolipoyl)lysine => Enzyme N6-(lipoyl)lysine. Enzyme N6-(dihydrolipoyl)lysine + NAD+ <=> Enzyme N6-(lipoyl)lysine + NADH + H+ (R07618, EC 1.8.1.4). Catalysed by dihydrolipoyl dehydrogenase: lpdA (Pvag_0149).
* 2-Methylbut-2-enoyl-CoA => (2S,3S)-3-Hydroxy-2-methylbutanoyl-CoA. (2S,3S)-3-Hydroxy-2-methylbutanoyl-CoA <=> 2-Methylbut-2-enoyl-CoA + H2O (R04204, EC 4.2.1.17). Catalysed by 3-hydroxyacyl-CoA dehydrogenase / enoyl-CoA hydratase / 3-hydroxybutyryl-CoA epimerase: fadJ (Pvag_2148); 3-hydroxyacyl-CoA dehydrogenase / enoyl-CoA hydratase / 3-hydroxybutyryl-CoA epimerase / enoyl-CoA isomerase: fadB (Pvag_3442).
* (2S,3S)-3-Hydroxy-2-methylbutanoyl-CoA <=> 2-Methylacetoacetyl-CoA. (2S,3S)-3-Hydroxy-2-methylbutanoyl-CoA + NAD+ <=> 2-Methylacetoacetyl-CoA + NADH + H+ (R04203, EC 1.1.1.35). Catalysed by 3-hydroxyacyl-CoA dehydrogenase / enoyl-CoA hydratase / 3-hydroxybutyryl-CoA epimerase: fadJ; 3-hydroxyacyl-CoA dehydrogenase / enoyl-CoA hydratase / 3-hydroxybutyryl-CoA epimerase / enoyl-CoA isomerase: fadB.
* 2-Methylacetoacetyl-CoA => Propanoyl-CoA + Acetyl-CoA. Propanoyl-CoA + Acetyl-CoA <=> CoA + 2-Methylacetoacetyl-CoA (R00927, EC 2.3.1.16). Catalysed by acetyl-CoA acyltransferase: fadI (Pvag_2149), fadA (Pvag_3441).
* Acetyl-CoA <=> Acetoacetyl-CoA. 2 Acetyl-CoA <=> CoA + Acetoacetyl-CoA (R00238, EC 2.3.1.16). Catalysed by acetyl-CoA acyltransferase: fadI, fadA.
* 2-Methylprop-2-enoyl-CoA => (S)-3-Hydroxyisobutyryl-CoA. 2-Methylprop-2-enoyl-CoA + H2O <=> (S)-3-Hydroxyisobutyryl-CoA (R04224, EC 4.2.1.17). Catalysed by 3-hydroxyacyl-CoA dehydrogenase / enoyl-CoA hydratase / 3-hydroxybutyryl-CoA epimerase: fadJ; 3-hydroxyacyl-CoA dehydrogenase / enoyl-CoA hydratase / 3-hydroxybutyryl-CoA epimerase / enoyl-CoA isomerase: fadB.
* (S)-3-Hydroxyisobutyrate <=> (S)-Methylmalonate semialdehyde. (S)-3-Hydroxyisobutyrate + NAD+ <=> (S)-Methylmalonate semialdehyde + NADH + H+ (R05066, EC 1.1.1.31). Catalysed by 3-hydroxyisobutyrate dehydrogenase: Pvag_1277.
* (S)-Methylmalonate semialdehyde => Methylmalonate. (S)-Methylmalonate semialdehyde + NAD+ + H2O <=> Methylmalonate + NADH + H+ (R03869, EC 1.2.1.3). Catalysed by aldehyde dehydrogenase (NAD+): aldH (Pvag_1888).
* 3-Methylcrotonyl-CoA <=> 3-Hydroxyisovaleryl-CoA. 3-Hydroxyisovaleryl-CoA <=> 3-Methylcrotonyl-CoA + H2O (R04137, EC 4.2.1.17). Catalysed by 3-hydroxyacyl-CoA dehydrogenase / enoyl-CoA hydratase / 3-hydroxybutyryl-CoA epimerase: fadJ; 3-hydroxyacyl-CoA dehydrogenase / enoyl-CoA hydratase / 3-hydroxybutyryl-CoA epimerase / enoyl-CoA isomerase: fadB.
* L-Valine <=> 3-Methyl-2-oxobutanoic acid. L-Valine + 2-Oxoglutarate <=> 3-Methyl-2-oxobutanoic acid + L-Glutamate (R01214, EC 2.6.1.42). Catalysed by branched-chain amino acid aminotransferase: ilvE.
* 2-Methyl-3-oxopropanoate => Propanoyl-CoA. 2-Methyl-3-oxopropanoate + CoA + NAD+ <=> Propanoyl-CoA + CO2 + NADH + H+ (R00922, EC 1.2.1.27). Catalysed by malonate-semialdehyde dehydrogenase (acetylating) / methylmalonate-semialdehyde dehydrogenase: mmsA (Pvag_3028).
* L-Isoleucine <=> (S)-3-Methyl-2-oxopentanoic acid. L-Isoleucine + 2-Oxoglutarate <=> (S)-3-Methyl-2-oxopentanoic acid + L-Glutamate (R02199, EC 2.6.1.42). Catalysed by branched-chain amino acid aminotransferase: ilvE.
* L-3-Aminoisobutanoate <=> (S)-Methylmalonate semialdehyde. L-3-Aminoisobutanoate + 2-Oxoglutarate <=> (S)-Methylmalonate semialdehyde + L-Glutamate (R04188, EC 2.6.1.22). Catalysed by 4-aminobutyrate aminotransferase / (S)-3-amino-2-methylpropionate transaminase / 5-aminovalerate transaminase: gabT (Pvag_1877).

Compounds on the reference map, across all species:
Acetyl-CoA; Thiamin diphosphate; Succinyl-CoA; Propanoyl-CoA; L-Leucine; 3-Methyl-2-oxobutanoic acid; Acetoacetate; L-Valine; 4-Methyl-2-oxopentanoate; Acetoacetyl-CoA; 2-Methyl-3-oxopropanoate; (S)-3-Hydroxy-3-methylglutaryl-CoA; L-Isoleucine; 2-Methylpropanoyl-CoA; (S)-3-Methyl-2-oxopentanoic acid; (S)-Methylmalonyl-CoA; (R)-3-Amino-2-methylpropanoate; (R)-Methylmalonyl-CoA; Methylmalonate; 3-Methylbutanoyl-CoA; 3-Methylcrotonyl-CoA; 3-Methylglutaconyl-CoA; L-3-Aminoisobutanoate; 2-Methylacetoacetyl-CoA; 2-Methylbut-2-enoyl-CoA; 2-Methylprop-2-enoyl-CoA; (2S,3S)-3-Hydroxy-2-methylbutanoyl-CoA; Branched chain fatty acid; 3-Hydroxyisovaleryl-CoA; (S)-3-Hydroxyisobutyryl-CoA; (S)-3-Hydroxyisobutyrate; (S)-Methylmalonate semialdehyde; Enzyme N6-(lipoyl)lysine; Enzyme N6-(dihydrolipoyl)lysine; 3-Methyl-1-hydroxybutyl-ThPP; [Dihydrolipoyllysine-residue (2-methylpropanoyl)transferase] S-(3-methylbutanoyl)dihydrolipoyllysine; 2-Methyl-1-hydroxypropyl-ThPP; [Dihydrolipoyllysine-residue (2-methylpropanoyl)transferase] S-(2-methylpropanoyl)dihydrolipoyllysine; 2-Methyl-1-hydroxybutyl-ThPP; [Dihydrolipoyllysine-residue (2-methylpropanoyl)transferase] S-(2-methylbutanoyl)dihydrolipoyllysine; (S)-2-Methylbutanoyl-CoA; 3-Hydroxyisovalerate

Related pathways:
* Citrate cycle (TCA cycle); Pyrimidine metabolism; Valine, leucine and isoleucine biosynthesis; Propanoate metabolism; Terpenoid backbone biosynthesis
